AMP biosynthesis via de novo pathway in Leeuwenhoekiella blandensis MED217

Class: Purine metabolism. Proteins placed by automatic annotation (unreviewed entries).

Sub-pathway: AMP from IMP
Step 1 of 2: adenylosuccinate synthase (EC 6.3.4.4). Genes: purA (MED217_10602, A3XN76)
  IMP + L-aspartate + GTP = N(6)-(1,2-dicarboxyethyl)-AMP + GDP + phosphate + 2 H(+) [RHEA:15753]
Step 2 of 2: adenylosuccinate lyase (EC 4.3.2.2). Genes: MED217_07466 (A3XMJ3)
  N(6)-(1,2-dicarboxyethyl)-AMP = fumarate + AMP [RHEA:16853]
  (2S)-2-[5-amino-1-(5-phospho-beta-D-ribosyl)imidazole-4-carboxamido]succinate = 5-amino-1-(5-phospho-beta-D-ribosyl)imidazole-4-carboxamide + fumarate [RHEA:23920]
